Gluconeogenesis in Aurantimicrobium photophilum

Class: Carbohydrate biosynthesis. Proteins placed by automatic annotation (unreviewed entries).

Member: phosphoenolpyruvate carboxykinase (GTP) (EC 4.1.1.32). Genes: pckG (AURMO_01338, A0A2Z3RYT5)
  oxaloacetate + GTP = phosphoenolpyruvate + GDP + CO2 [RHEA:10388]
Member: fructose-bisphosphatase (EC 3.1.3.11). Genes: AURMO_01248 (A0A2Z3RZE3)
  beta-D-fructose 1,6-bisphosphate + H2O = beta-D-fructose 6-phosphate + phosphate [RHEA:11064]
Member: pyruvate, water dikinase (EC 2.7.9.2). Genes: AURMO_01305 (A0A2Z3RYY0)
  pyruvate + ATP + H2O = phosphoenolpyruvate + AMP + phosphate + 2 H(+) [RHEA:11364]
Member: triose-phosphate isomerase (EC 5.3.1.1). Genes: tpiA (AURMO_00665, A0A2Z3RZA7)
  D-glyceraldehyde 3-phosphate = dihydroxyacetone phosphate [RHEA:18585]
Member: pyruvate carboxylase (EC 6.4.1.1). Genes: AURMO_00955 (A0A2Z3RXL6)
  hydrogencarbonate + pyruvate + ATP = oxaloacetate + ADP + phosphate + H(+) [RHEA:20844]
